Organism: Populus alba x Populus glandulosa

Receptors in cell-cell communication lists:
- Pag.A16G000180.1.v3.1: listed by PlantPhoneDB; from orthologs
- Pag.A16G000180.2.v3.1: listed by PlantPhoneDB; from orthologs
- Pag.A16G000180.6.v3.1: listed by PlantPhoneDB; from orthologs
- Pag.A16G000180.8.v3.1: listed by PlantPhoneDB; from orthologs

Ligand: Pag.B15G000206.1.v3.1